# LOC103861339 targets (part 4 of 6)

Organism: Brassica rapa
Source: PlantRegMap

Genes with the motif in their promoter, continued:
LOC103851910, LOC103851911, LOC103851912, LOC103851913, LOC103851936, LOC103851943, LOC103851946, LOC103851947, LOC103851949, LOC103851955, LOC103851961, LOC103851962, LOC103851965, LOC103851974, LOC103851977, LOC103851986, LOC103851987, LOC103851989, LOC103851995, LOC103851997, LOC103852004, LOC103852005, LOC103852006, LOC103852011, LOC103852013,
LOC103852018, LOC103852019, LOC103852021, LOC103852028, LOC103852032, LOC103852039, LOC103852040, LOC103852042, LOC103852044, LOC103852045, LOC103852050, LOC103852053, LOC103852054, LOC103852059, LOC103852065, LOC103852066, LOC103852067, LOC103852068, LOC103852069, LOC103852070, LOC103852071, LOC103852074, LOC103852085, LOC103852087, LOC103852088,
LOC103852091, LOC103852092, LOC103852094, LOC103852105, LOC103852119, LOC103852134, LOC103852136, LOC103852138, LOC103852139, LOC103852147, LOC103852155, LOC103852165, LOC103852179, LOC103852183, LOC103852204, LOC103852205, LOC103852207, LOC103852218, LOC103852219, LOC103852220, LOC103852222, LOC103852232, LOC103852248, LOC103852250, LOC103852263,
LOC103852268, LOC103852272, LOC103852275, LOC103852285, LOC103852288, LOC103852293, LOC103852302, LOC103852303, LOC103852322, LOC103852324, LOC103852327, LOC103852328, LOC103852332, LOC103852360, LOC103852370, LOC103852377, LOC103852382, LOC103852397, LOC103852405, LOC103852406, LOC103852407, LOC103852415, LOC103852416, LOC103852417, LOC103852421,
LOC103852422, LOC103852440, LOC103852447, LOC103852450, LOC103852455, LOC103852461, LOC103852465, LOC103852467, LOC103852469, LOC103852473, LOC103852477, LOC103852482, LOC103852485, LOC103852488, LOC103852492, LOC103852494, LOC103852496, LOC103852499, LOC103852500, LOC103852516, LOC103852519, LOC103852530, LOC103852534, LOC103852535, LOC103852536,
LOC103852537, LOC103852552, LOC103852561, LOC103852564, LOC103852567, LOC103852568, LOC103852571, LOC103852574, LOC103852575, LOC103852579, LOC103852586, LOC103852592, LOC103852602, LOC103852603, LOC103852606, LOC103852607, LOC103852618, LOC103852628, LOC103852630, LOC103852633, LOC103852636, LOC103852639, LOC103852645, LOC103852649, LOC103852653,
LOC103852654, LOC103852660, LOC103852666, LOC103852680, LOC103852691, LOC103852695, LOC103852714, LOC103852716, LOC103852718, LOC103852722, LOC103852723, LOC103852724, LOC103852730, LOC103852734, LOC103852736, LOC103852737, LOC103852738, LOC103852744, LOC103852747, LOC103852749, LOC103852768, LOC103852773, LOC103852775, LOC103852778, LOC103852779,
LOC103852781, LOC103852783, LOC103852785, LOC103852786, LOC103852788, LOC103852789, LOC103852792, LOC103852794, LOC103852795, LOC103852804, LOC103852805, LOC103852810, LOC103852812, LOC103852815, LOC103852830, LOC103852831, LOC103852832, LOC103852833, LOC103852843, LOC103852845, LOC103852849, LOC103852855, LOC103852862, LOC103852863, LOC103852873,
LOC103852878, LOC103852882, LOC103852884, LOC103852892, LOC103852896, LOC103852897, LOC103852899, LOC103852908, LOC103852910, LOC103852916, LOC103852919, LOC103852920, LOC103852924, LOC103852946, LOC103852948, LOC103852959, LOC103852961, LOC103852962, LOC103852965, LOC103852978, LOC103852984, LOC103852997, LOC103853005, LOC103853009, LOC103853011,
LOC103853014, LOC103853022, LOC103853024, LOC103853026, LOC103853027, LOC103853035, LOC103853048, LOC103853053, LOC103853059, LOC103853066, LOC103853083, LOC103853085, LOC103853087, LOC103853090, LOC103853091, LOC103853093, LOC103853105, LOC103853106, LOC103853109, LOC103853115, LOC103853127, LOC103853151, LOC103853154, LOC103853161, LOC103853163,
LOC103853166, LOC103853168, LOC103853172, LOC103853173, LOC103853174, LOC103853178, LOC103853180, LOC103853183, LOC103853188, LOC103853195, LOC103853201, LOC103853202, LOC103853203, LOC103853215, LOC103853222, LOC103853224, LOC103853225, LOC103853226, LOC103853228, LOC103853231, LOC103853232, LOC103853235, LOC103853243, LOC103853248, LOC103853257,
LOC103853260, LOC103853266, LOC103853269, LOC103853272, LOC103853276, LOC103853282, LOC103853284, LOC103853288, LOC103853289, LOC103853291, LOC103853292, LOC103853299, LOC103853300, LOC103853302, LOC103853305, LOC103853307, LOC103853308, LOC103853318, LOC103853323, LOC103853333, LOC103853335, LOC103853338, LOC103853354, LOC103853369, LOC103853370,
LOC103853387, LOC103853399, LOC103853402, LOC103853407, LOC103853408, LOC103853412, LOC103853416, LOC103853428, LOC103853430, LOC103853435, LOC103853454, LOC103853456, LOC103853457, LOC103853462, LOC103853464, LOC103853480, LOC103853485, LOC103853486, LOC103853495, LOC103853509, LOC103853511, LOC103853515, LOC103853520, LOC103853523, LOC103853528,
LOC103853542, LOC103853543, LOC103853547, LOC103853552, LOC103853553, LOC103853564, LOC103853565, LOC103853566, LOC103853570, LOC103853578, LOC103853579, LOC103853580, LOC103853582, LOC103853585, LOC103853593, LOC103853595, LOC103853597, LOC103853600, LOC103853602, LOC103853612, LOC103853626, LOC103853629, LOC103853641, LOC103853643, LOC103853647,
LOC103853650, LOC103853653, LOC103853657, LOC103853659, LOC103853662, LOC103853666, LOC103853667, LOC103853676, LOC103853678, LOC103853680, LOC103853685, LOC103853688, LOC103853690, LOC103853698, LOC103853699, LOC103853702, LOC103853703, LOC103853710, LOC103853712, LOC103853713, LOC103853714, LOC103853730, LOC103853731, LOC103853734, LOC103853735,
LOC103853738, LOC103853740, LOC103853749, LOC103853750, LOC103853757, LOC103853767, LOC103853773, LOC103853774, LOC103853778, LOC103853780, LOC103853786, LOC103853789, LOC103853790, LOC103853792, LOC103853796, LOC103853799, LOC103853800, LOC103853801, LOC103853807, LOC103853811, LOC103853813, LOC103853815, LOC103853818, LOC103853820, LOC103853825,
LOC103853827, LOC103853828, LOC103853830, LOC103853833, LOC103853837, LOC103853842, LOC103853844, LOC103853846, LOC103853851, LOC103853853, LOC103853861, LOC103853865, LOC103853866, LOC103853867, LOC103853873, LOC103853876, LOC103853878, LOC103853880, LOC103853887, LOC103853894, LOC103853895, LOC103853902, LOC103853903, LOC103853907, LOC103853914,
LOC103853920, LOC103853923, LOC103853933, LOC103853942, LOC103853943, LOC103853944, LOC103853952, LOC103853957, LOC103853959, LOC103853961, LOC103853962, LOC103853963, LOC103853964, LOC103853965, LOC103853972, LOC103853975, LOC103853976, LOC103853978, LOC103853979, LOC103853983, LOC103853989, LOC103853990, LOC103853991, LOC103853996, LOC103854009,
LOC103854012, LOC103854018, LOC103854020, LOC103854029, LOC103854030, LOC103854037, LOC103854042, LOC103854045, LOC103854048, LOC103854049, LOC103854050, LOC103854063, LOC103854064, LOC103854066, LOC103854070, LOC103854071, LOC103854075, LOC103854076, LOC103854079, LOC103854086, LOC103854093, LOC103854101, LOC103854103, LOC103854107, LOC103854112,
LOC103854115, LOC103854122, LOC103854129, LOC103854130, LOC103854138, LOC103854140, LOC103854141, LOC103854142, LOC103854144, LOC103854168, LOC103854170, LOC103854176, LOC103854177, LOC103854180, LOC103854184, LOC103854186, LOC103854188, LOC103854194, LOC103854203, LOC103854206, LOC103854207, LOC103854212, LOC103854217, LOC103854219, LOC103854220,
LOC103854223, LOC103854224, LOC103854240, LOC103854255, LOC103854259, LOC103854263, LOC103854265, LOC103854267, LOC103854270, LOC103854275, LOC103854283, LOC103854286, LOC103854287, LOC103854292, LOC103854295, LOC103854299, LOC103854305, LOC103854309, LOC103854315, LOC103854317, LOC103854318, LOC103854326, LOC103854327, LOC103854339, LOC103854342,
LOC103854344, LOC103854347, LOC103854349, LOC103854358, LOC103854362, LOC103854363, LOC103854364, LOC103854365, LOC103854367, LOC103854372, LOC103854374, LOC103854379, LOC103854380, LOC103854388, LOC103854391, LOC103854393, LOC103854396, LOC103854397, LOC103854399, LOC103854402, LOC103854403, LOC103854410, LOC103854417, LOC103854427, LOC103854428,
LOC103854430, LOC103854437, LOC103854439, LOC103854441, LOC103854442, LOC103854447, LOC103854451, LOC103854453, LOC103854454, LOC103854455, LOC103854456, LOC103854463, LOC103854464, LOC103854468, LOC103854480, LOC103854482, LOC103854483, LOC103854484, LOC103854489, LOC103854493, LOC103854499, LOC103854504, LOC103854507, LOC103854509, LOC103854514,
LOC103854519, LOC103854520, LOC103854521, LOC103854528, LOC103854529, LOC103854531, LOC103854537, LOC103854542, LOC103854544, LOC103854547, LOC103854551, LOC103854553, LOC103854560, LOC103854562, LOC103854565, LOC103854571, LOC103854574, LOC103854578, LOC103854579, LOC103854580, LOC103854581, LOC103854585, LOC103854586, LOC103854589, LOC103854590,
LOC103854605, LOC103854609, LOC103854611, LOC103854616, LOC103854617, LOC103854618, LOC103854622, LOC103854623, LOC103854624, LOC103854627, LOC103854628, LOC103854635, LOC103854636, LOC103854640, LOC103854646, LOC103854647, LOC103854649, LOC103854652, LOC103854653, LOC103854655, LOC103854656, LOC103854658, LOC103854662, LOC103854663, LOC103854670,
LOC103854681, LOC103854682, LOC103854684, LOC103854685, LOC103854687, LOC103854704, LOC103854712, LOC103854739, LOC103854745, LOC103854747, LOC103854750, LOC103854759, LOC103854770, LOC103854774, LOC103854775, LOC103854779, LOC103854780, LOC103854781, LOC103854793, LOC103854804, LOC103854821, LOC103854822, LOC103854824, LOC103854856, LOC103854857,
LOC103854862, LOC103854863, LOC103854865, LOC103854870, LOC103854880, LOC103854881, LOC103854885, LOC103854892, LOC103854896, LOC103854912, LOC103854916, LOC103854919, LOC103854926, LOC103854928, LOC103854933, LOC103854934, LOC103854939, LOC103854941, LOC103854948, LOC103854953, LOC103854954, LOC103854960, LOC103854967, LOC103854970, LOC103854974,
LOC103854976, LOC103854985, LOC103854986, LOC103854992, LOC103854993, LOC103854994, LOC103855002, LOC103855005, LOC103855006, LOC103855007, LOC103855009, LOC103855011, LOC103855012, LOC103855013, LOC103855015, LOC103855016, LOC103855017, LOC103855021, LOC103855031, LOC103855033, LOC103855035, LOC103855036, LOC103855038, LOC103855039, LOC103855041,
LOC103855046, LOC103855047, LOC103855048, LOC103855053, LOC103855055, LOC103855061, LOC103855065, LOC103855087, LOC103855100, LOC103855123, LOC103855124, LOC103855126, LOC103855133, LOC103855134, LOC103855136, LOC103855139, LOC103855140, LOC103855147, LOC103855150, LOC103855153, LOC103855156, LOC103855160, LOC103855161, LOC103855165, LOC103855172,
LOC103855174, LOC103855181, LOC103855192, LOC103855194, LOC103855198, LOC103855200, LOC103855208, LOC103855209, LOC103855212, LOC103855217, LOC103855225, LOC103855237, LOC103855238, LOC103855243, LOC103855254, LOC103855255, LOC103855256, LOC103855260, LOC103855261, LOC103855262, LOC103855268, LOC103855269, LOC103855270, LOC103855271, LOC103855280,
LOC103855289, LOC103855290, LOC103855291, LOC103855293, LOC103855295, LOC103855300, LOC103855302, LOC103855307, LOC103855308, LOC103855315, LOC103855320, LOC103855323, LOC103855324, LOC103855332, LOC103855333, LOC103855338, LOC103855346, LOC103855349, LOC103855364, LOC103855370, LOC103855371, LOC103855375, LOC103855378, LOC103855385, LOC103855392,
LOC103855395, LOC103855396, LOC103855399, LOC103855401, LOC103855402, LOC103855404, LOC103855407, LOC103855408, LOC103855409, LOC103855410, LOC103855416, LOC103855421, LOC103855423, LOC103855427, LOC103855432, LOC103855435, LOC103855437, LOC103855440, LOC103855442, LOC103855444, LOC103855445, LOC103855446, LOC103855448, LOC103855449, LOC103855452,
LOC103855454, LOC103855457, LOC103855459, LOC103855465, LOC103855467, LOC103855469, LOC103855472, LOC103855474, LOC103855475, LOC103855483, LOC103855488, LOC103855489, LOC103855496, LOC103855498, LOC103855506, LOC103855515, LOC103855535, LOC103855536, LOC103855537, LOC103855538, LOC103855539, LOC103855549, LOC103855556, LOC103855563, LOC103855568,
LOC103855569, LOC103855591, LOC103855592, LOC103855594, LOC103855597, LOC103855603, LOC103855604, LOC103855605, LOC103855606, LOC103855607, LOC103855617, LOC103855618, LOC103855627, LOC103855630, LOC103855637, LOC103855640, LOC103855650, LOC103855651, LOC103855654, LOC103855656, LOC103855657, LOC103855658, LOC103855662, LOC103855664, LOC103855665,
LOC103855667, LOC103855681, LOC103855699, LOC103855703, LOC103855704, LOC103855705, LOC103855719, LOC103855721, LOC103855723, LOC103855724, LOC103855726, LOC103855740, LOC103855741, LOC103855742, LOC103855744, LOC103855745, LOC103855746, LOC103855752, LOC103855759, LOC103855762, LOC103855771, LOC103855777, LOC103855783, LOC103855785, LOC103855786,
LOC103855788, LOC103855789, LOC103855790, LOC103855802, LOC103855803, LOC103855809, LOC103855815, LOC103855817, LOC103855818, LOC103855828, LOC103855833, LOC103855834, LOC103855835, LOC103855837, LOC103855838, LOC103855839, LOC103855840, LOC103855841, LOC103855844, LOC103855846, LOC103855849, LOC103855854, LOC103855855, LOC103855859, LOC103855860,
LOC103855862, LOC103855867, LOC103855873, LOC103855875, LOC103855878, LOC103855881, LOC103855883, LOC103855887, LOC103855890, LOC103855892, LOC103855908, LOC103855916, LOC103855917, LOC103855920, LOC103855922, LOC103855923, LOC103855933, LOC103855934, LOC103855936, LOC103855937, LOC103855940, LOC103855946, LOC103855949, LOC103855951, LOC103855962,
LOC103855974, LOC103855975, LOC103855977, LOC103855981, LOC103855990, LOC103855992, LOC103855993, LOC103855999, LOC103856002, LOC103856004, LOC103856009, LOC103856019, LOC103856024, LOC103856031, LOC103856034, LOC103856041, LOC103856046, LOC103856047, LOC103856048, LOC103856049, LOC103856054, LOC103856065, LOC103856069, LOC103856071, LOC103856075,
LOC103856079, LOC103856083, LOC103856085, LOC103856089, LOC103856095, LOC103856102, LOC103856107, LOC103856108, LOC103856109, LOC103856111, LOC103856118, LOC103856130, LOC103856137, LOC103856138, LOC103856142, LOC103856146, LOC103856157, LOC103856159, LOC103856160, LOC103856163, LOC103856164, LOC103856168, LOC103856169, LOC103856170, LOC103856171,
LOC103856174, LOC103856179, LOC103856181, LOC103856200, LOC103856201, LOC103856203, LOC103856205, LOC103856207, LOC103856208, LOC103856214, LOC103856215, LOC103856223, LOC103856228, LOC103856230, LOC103856231, LOC103856236, LOC103856237, LOC103856238, LOC103856240, LOC103856243, LOC103856249, LOC103856252, LOC103856260, LOC103856263, LOC103856266,
LOC103856268, LOC103856269, LOC103856286, LOC103856288, LOC103856289, LOC103856295, LOC103856300, LOC103856307, LOC103856308, LOC103856316, LOC103856318, LOC103856319, LOC103856320, LOC103856325, LOC103856329, LOC103856330, LOC103856337, LOC103856343, LOC103856346, LOC103856355, LOC103856356, LOC103856361, LOC103856362, LOC103856370, LOC103856371,
LOC103856379, LOC103856380, LOC103856381, LOC103856386, LOC103856392, LOC103856395, LOC103856396, LOC103856397, LOC103856398, LOC103856402, LOC103856403, LOC103856414, LOC103856419, LOC103856420, LOC103856425, LOC103856426, LOC103856429, LOC103856430, LOC103856435, LOC103856437, LOC103856438, LOC103856439, LOC103856443, LOC103856447, LOC103856448,
LOC103856450, LOC103856457, LOC103856468, LOC103856469, LOC103856470, LOC103856473, LOC103856475, LOC103856478, LOC103856479, LOC103856480, LOC103856481, LOC103856490, LOC103856493, LOC103856495, LOC103856497, LOC103856499, LOC103856504, LOC103856506, LOC103856512, LOC103856522, LOC103856527, LOC103856529, LOC103856530, LOC103856537, LOC103856540,
LOC103856547, LOC103856551, LOC103856563, LOC103856568, LOC103856585, LOC103856590, LOC103856591, LOC103856592, LOC103856606, LOC103856607, LOC103856608, LOC103856614, LOC103856618, LOC103856619, LOC103856620, LOC103856625, LOC103856638, LOC103856643, LOC103856666, LOC103856667, LOC103856669, LOC103856671, LOC103856673, LOC103856674, LOC103856677,
LOC103856679, LOC103856683, LOC103856690, LOC103856691, LOC103856692, LOC103856693, LOC103856696, LOC103856701, LOC103856709, LOC103856713, LOC103856715, LOC103856716, LOC103856717, LOC103856722, LOC103856724, LOC103856729, LOC103856732, LOC103856736, LOC103856737, LOC103856739, LOC103856748, LOC103856756, LOC103856761, LOC103856764, LOC103856767,
LOC103856769, LOC103856772, LOC103856774, LOC103856779, LOC103856781, LOC103856784, LOC103856788, LOC103856789, LOC103856791, LOC103856792, LOC103856793, LOC103856798, LOC103856802, LOC103856810, LOC103856813, LOC103856845, LOC103856850, LOC103856860, LOC103856865, LOC103856869, LOC103856873, LOC103856874, LOC103856878, LOC103856883, LOC103856892,
LOC103856906, LOC103856908, LOC103856911, LOC103856913, LOC103856916, LOC103856917, LOC103856921, LOC103856922, LOC103856923, LOC103856924, LOC103856927, LOC103856932, LOC103856933, LOC103856939, LOC103856945, LOC103856948, LOC103856950, LOC103856952, LOC103856958, LOC103856961, LOC103856964, LOC103856969, LOC103856977, LOC103856978, LOC103856979,
LOC103856985, LOC103856988, LOC103856991, LOC103856994, LOC103856995, LOC103857001, LOC103857002, LOC103857004, LOC103857016, LOC103857021, LOC103857023, LOC103857026, LOC103857034, LOC103857035, LOC103857037, LOC103857039, LOC103857044, LOC103857060, LOC103857062, LOC103857063, LOC103857073, LOC103857074, LOC103857080, LOC103857087, LOC103857095,
LOC103857100, LOC103857102, LOC103857106, LOC103857108, LOC103857111, LOC103857112, LOC103857114, LOC103857117, LOC103857119, LOC103857133, LOC103857147, LOC103857153, LOC103857157, LOC103857159, LOC103857171, LOC103857172, LOC103857173, LOC103857179, LOC103857182, LOC103857186, LOC103857194, LOC103857195, LOC103857196, LOC103857198, LOC103857205,
LOC103857216, LOC103857233, LOC103857235, LOC103857236, LOC103857239, LOC103857253, LOC103857258, LOC103857261, LOC103857263, LOC103857270, LOC103857275, LOC103857276, LOC103857285, LOC103857290, LOC103857318, LOC103857321, LOC103857324, LOC103857327, LOC103857329, LOC103857335, LOC103857339, LOC103857340, LOC103857341, LOC103857344, LOC103857346,
LOC103857348, LOC103857349, LOC103857350, LOC103857353, LOC103857355, LOC103857356, LOC103857365, LOC103857367, LOC103857368, LOC103857375, LOC103857376, LOC103857378, LOC103857383, LOC103857388, LOC103857396, LOC103857409, LOC103857414, LOC103857415, LOC103857418, LOC103857422, LOC103857424, LOC103857426, LOC103857434, LOC103857436, LOC103857438,
LOC103857444, LOC103857445, LOC103857446, LOC103857465, LOC103857470, LOC103857472, LOC103857478, LOC103857479, LOC103857482, LOC103857485, LOC103857492, LOC103857493, LOC103857505, LOC103857507, LOC103857520, LOC103857526, LOC103857536, LOC103857540, LOC103857542, LOC103857551, LOC103857552, LOC103857558, LOC103857560, LOC103857572, LOC103857573,
LOC103857575, LOC103857578, LOC103857592, LOC103857602, LOC103857604, LOC103857610, LOC103857615, LOC103857621, LOC103857622, LOC103857625, LOC103857629, LOC103857633, LOC103857641, LOC103857643, LOC103857644, LOC103857650, LOC103857653, LOC103857667, LOC103857668, LOC103857669, LOC103857670, LOC103857676, LOC103857678, LOC103857683, LOC103857685,
LOC103857689, LOC103857690, LOC103857693, LOC103857703, LOC103857706, LOC103857710, LOC103857711, LOC103857714, LOC103857715, LOC103857721, LOC103857724, LOC103857728, LOC103857731, LOC103857739, LOC103857744, LOC103857746, LOC103857747, LOC103857749, LOC103857752, LOC103857755, LOC103857756, LOC103857759, LOC103857764, LOC103857768, LOC103857774,
LOC103857775, LOC103857777, LOC103857779, LOC103857789, LOC103857793, LOC103857794, LOC103857797, LOC103857802, LOC103857803, LOC103857804, LOC103857812, LOC103857813, LOC103857815, LOC103857816, LOC103857819, LOC103857824, LOC103857833, LOC103857835, LOC103857836, LOC103857838, LOC103857842, LOC103857851, LOC103857860, LOC103857866, LOC103857873,
LOC103857874, LOC103857875, LOC103857877, LOC103857885, LOC103857895, LOC103857899, LOC103857911, LOC103857914, LOC103857919, LOC103857924, LOC103857927, LOC103857928, LOC103857933, LOC103857934, LOC103857941, LOC103857946, LOC103857951, LOC103857953, LOC103857955, LOC103857956, LOC103857967, LOC103857969, LOC103857976, LOC103857977, LOC103857978,
LOC103857980, LOC103857982, LOC103857985, LOC103857988, LOC103857991, LOC103857992, LOC103857994, LOC103858000, LOC103858003, LOC103858014, LOC103858015, LOC103858019, LOC103858022, LOC103858024, LOC103858031, LOC103858032, LOC103858035, LOC103858039, LOC103858059, LOC103858066, LOC103858069, LOC103858071, LOC103858072, LOC103858073, LOC103858074,
LOC103858075, LOC103858076, LOC103858084, LOC103858086, LOC103858087, LOC103858090, LOC103858091, LOC103858092, LOC103858096, LOC103858099, LOC103858102, LOC103858103, LOC103858106, LOC103858107, LOC103858108, LOC103858112, LOC103858114, LOC103858115, LOC103858116, LOC103858121, LOC103858124, LOC103858131, LOC103858138, LOC103858139, LOC103858144,
LOC103858157, LOC103858161, LOC103858163, LOC103858175, LOC103858184, LOC103858185, LOC103858194, LOC103858195, LOC103858197, LOC103858198, LOC103858201, LOC103858202, LOC103858203, LOC103858207, LOC103858210, LOC103858216, LOC103858219, LOC103858225, LOC103858228, LOC103858240, LOC103858241, LOC103858242, LOC103858247, LOC103858248, LOC103858251,
LOC103858254, LOC103858256, LOC103858258, LOC103858259, LOC103858260, LOC103858261, LOC103858264, LOC103858267, LOC103858268, LOC103858279, LOC103858282, LOC103858287, LOC103858289, LOC103858292, LOC103858301, LOC103858304, LOC103858306, LOC103858311, LOC103858313, LOC103858314, LOC103858327, LOC103858331, LOC103858337, LOC103858339, LOC103858342,
LOC103858343, LOC103858345, LOC103858346, LOC103858348, LOC103858359, LOC103858363, LOC103858394, LOC103858395, LOC103858403, LOC103858404, LOC103858409, LOC103858415, LOC103858427, LOC103858428, LOC103858429, LOC103858439, LOC103858449, LOC103858451, LOC103858457, LOC103858463, LOC103858466, LOC103858468, LOC103858477, LOC103858478, LOC103858483,
LOC103858495, LOC103858498, LOC103858501, LOC103858502, LOC103858508, LOC103858509, LOC103858511, LOC103858514, LOC103858520, LOC103858523, LOC103858526, LOC103858529, LOC103858533, LOC103858546, LOC103858551, LOC103858552, LOC103858554, LOC103858572, LOC103858574, LOC103858575, LOC103858578, LOC103858590, LOC103858598, LOC103858602, LOC103858614,
LOC103858615, LOC103858626, LOC103858629, LOC103858630, LOC103858631, LOC103858632, LOC103858633, LOC103858642, LOC103858646, LOC103858648, LOC103858653, LOC103858655, LOC103858660, LOC103858669, LOC103858672, LOC103858682, LOC103858685, LOC103858687, LOC103858694, LOC103858696, LOC103858697, LOC103858706, LOC103858708, LOC103858710, LOC103858712,
LOC103858714, LOC103858716, LOC103858717, LOC103858728, LOC103858730, LOC103858733, LOC103858734, LOC103858742, LOC103858747, LOC103858751, LOC103858763, LOC103858777, LOC103858778, LOC103858780, LOC103858785, LOC103858793, LOC103858796, LOC103858809, LOC103858810, LOC103858816, LOC103858819, LOC103858826, LOC103858834, LOC103858844, LOC103858851,
LOC103858855, LOC103858856, LOC103858858, LOC103858862, LOC103858864, LOC103858868, LOC103858871, LOC103858873, LOC103858889, LOC103858891, LOC103858904, LOC103858905, LOC103858907, LOC103858908, LOC103858914, LOC103858915, LOC103858922, LOC103858926, LOC103858927, LOC103858929, LOC103858933, LOC103858944, LOC103858945, LOC103858948, LOC103858952,
LOC103858961, LOC103858963, LOC103858965, LOC103858967, LOC103858969, LOC103858974, LOC103858975, LOC103858977, LOC103858978, LOC103858980, LOC103858981, LOC103858982, LOC103858984, LOC103858985, LOC103858991, LOC103858992, LOC103858994, LOC103858998, LOC103859003, LOC103859011, LOC103859012, LOC103859018, LOC103859020, LOC103859022, LOC103859027,
LOC103859033, LOC103859035, LOC103859037, LOC103859038, LOC103859039, LOC103859040, LOC103859042, LOC103859050, LOC103859051, LOC103859058, LOC103859059, LOC103859062, LOC103859066, LOC103859068, LOC103859082, LOC103859083, LOC103859087, LOC103859088, LOC103859094, LOC103859097, LOC103859101, LOC103859111, LOC103859112, LOC103859116, LOC103859118,
LOC103859120, LOC103859124, LOC103859125, LOC103859126, LOC103859130, LOC103859132, LOC103859133, LOC103859134, LOC103859136, LOC103859140, LOC103859142, LOC103859147, LOC103859151, LOC103859155, LOC103859157, LOC103859163, LOC103859172, LOC103859173, LOC103859175, LOC103859177, LOC103859178, LOC103859179, LOC103859180, LOC103859183, LOC103859189,
LOC103859191, LOC103859192, LOC103859195, LOC103859197, LOC103859203, LOC103859205, LOC103859207, LOC103859209, LOC103859221, LOC103859223, LOC103859227, LOC103859229, LOC103859237, LOC103859239, LOC103859240, LOC103859241, LOC103859247, LOC103859249, LOC103859253, LOC103859255, LOC103859261, LOC103859262, LOC103859271, LOC103859278, LOC103859284,
LOC103859285, LOC103859293, LOC103859294, LOC103859296, LOC103859298, LOC103859300, LOC103859303, LOC103859304, LOC103859309, LOC103859310, LOC103859315, LOC103859320, LOC103859322, LOC103859323, LOC103859324, LOC103859325, LOC103859328, LOC103859331, LOC103859332, LOC103859335, LOC103859338, LOC103859342, LOC103859351, LOC103859362, LOC103859378,
LOC103859379, LOC103859380, LOC103859381, LOC103859382, LOC103859393, LOC103859396, LOC103859400, LOC103859401, LOC103859402, LOC103859403, LOC103859407, LOC103859410, LOC103859411, LOC103859423, LOC103859431, LOC103859432, LOC103859436, LOC103859439, LOC103859441, LOC103859442, LOC103859446, LOC103859452, LOC103859456, LOC103859457, LOC103859460,
LOC103859462, LOC103859463, LOC103859466, LOC103859471, LOC103859478, LOC103859483, LOC103859485, LOC103859486, LOC103859489, LOC103859490, LOC103859493, LOC103859497, LOC103859500, LOC103859507, LOC103859511, LOC103859521, LOC103859524, LOC103859528, LOC103859531, LOC103859533, LOC103859541, LOC103859542, LOC103859545, LOC103859546, LOC103859548,
LOC103859549, LOC103859550, LOC103859551, LOC103859557, LOC103859591, LOC103859592, LOC103859593, LOC103859604, LOC103859605, LOC103859607, LOC103859615, LOC103859616, LOC103859617, LOC103859620, LOC103859621, LOC103859622, LOC103859623, LOC103859630, LOC103859633, LOC103859634, LOC103859639, LOC103859646, LOC103859647, LOC103859651, LOC103859654,
LOC103859655, LOC103859659, LOC103859665, LOC103859673, LOC103859676, LOC103859678, LOC103859679, LOC103859680, LOC103859683, LOC103859684, LOC103859685, LOC103859686, LOC103859687, LOC103859688, LOC103859689, LOC103859691, LOC103859692, LOC103859693, LOC103859694, LOC103859696, LOC103859700, LOC103859702, LOC103859704, LOC103859706, LOC103859709
